Carbohydrate-active enzymes of one genome, by CAZy family (locus or protein name [GenBank protein]).
Glycoside Hydrolases (GH) in 33 proteins; GlycosylTransferases (GT) in 74 proteins; Carbohydrate Esterases (CE) in 4 proteins; Carbohydrate-Binding Modules (CBM) in 4 proteins

GH1
  FJW03_20870 [UCI30249.1]
GH3
  FJW03_10430 (NagZ) [UCI33796.1]
GH4
  FJW03_16550 [UCI29466.1]
GH5
  FJW03_13730 [UCI34410.1]
GH13
  FJW03_26270 [UCI31240.1]
  FJW03_04060 [UCI32636.1]
GH15
  FJW03_23005 [UCI30646.1]
GH16
  FJW03_26850 [UCI31349.1]
  FJW03_14335 [UCI34520.1]
GH23
  FJW03_17020 [UCI29547.1]
  FJW03_04570 [UCI32728.1]
  FJW03_01270 [UCI32121.1]
  FJW03_12145 [UCI34113.1]
  FJW03_21445 [UCI30354.1]
GH25
  FJW03_07130 [UCI33204.1]
  FJW03_03430 [UCI32520.1]
  FJW03_12195 [UCI34123.1]
  FJW03_04585 [UCI32731.1]
GH39
  FJW03_26770 [UCI34875.1]
GH102
  FJW03_24190 [UCI30859.1]
GH103
  FJW03_12200 [UCI34124.1]
  FJW03_27725 [UCI31511.1]
  FJW03_18945 [UCI29902.1]
  FJW03_23850 [UCI30794.1]
GH108
  FJW03_12775 [UCI34236.1]
GH144
  FJW03_26765 [UCI31333.1]
GH176
  FJW03_08410 [UCI33433.1]
GHnc
  FJW03_18640 [UCI29844.1]
  FJW03_12405 [UCI34165.1]
GT1
  FJW03_22940 (fragment) [UCI30635.1]
  FJW03_15685 [UCI29318.1]
  FJW03_15675 [UCI29316.1]
GT2
  FJW03_26805 [UCI31340.1]
  FJW03_19195 [UCI29949.1]
  FJW03_14390 [UCI34531.1]
  FJW03_17095 [UCI29562.1]
  FJW03_20575 [UCI30194.1]
  FJW03_18410 (fragment) [UCI29800.1]
  FJW03_06675 [UCI33121.1]
  FJW03_26810 [UCI31341.1]
  FJW03_28460 [UCI31647.1]
  FJW03_16085 [UCI29385.1]
  FJW03_14435 [UCI34539.1]
  FJW03_26800 [UCI31339.1]
  FJW03_14450 [UCI34542.1]
  FJW03_15930 [UCI29355.1]
  FJW03_18405 (fragment) [UCI29799.1]
  FJW03_26860 [UCI31351.1]
  FJW03_15935 [UCI29356.1]
  FJW03_14440 [UCI34540.1]
  FJW03_24770 [UCI30964.1]
GT2+CEnc
  FJW03_14445 [UCI34541.1]
GT4
  FJW03_15645 [UCI29311.1]
  FJW03_26840 [UCI31347.1]
  FJW03_13725 [UCI34409.1]
  FJW03_18140 [UCI29752.1]
  FJW03_16005 [UCI29370.1]
  FJW03_15680 [UCI29317.1]
  FJW03_15920 [UCI29353.1]
  FJW03_14395 [UCI34532.1]
  FJW03_26820 (fragment) [UCI31343.1]
  FJW03_13720 (fragment) [UCI34408.1]
  FJW03_16010 [UCI29371.1]
  FJW03_17385 [UCI29612.1]
  FJW03_18205 [UCI29765.1]
  FJW03_14425 [UCI34537.1]
  FJW03_16015 [UCI29372.1]
  FJW03_05375 [UCI32879.1]
  FJW03_06420 [UCI33074.1]
  FJW03_08405 [UCI33432.1]
  FJW03_03950 (fragment) [UCI32617.1]
  FJW03_02115 (fragment) [UCI32273.1]
GT5
  FJW03_04045 (GlgA) [UCI32633.1]
GT9
  FJW03_17140 (WaaC) [UCI29570.1]
  FJW03_03890 [UCI32606.1]
  FJW03_17135 (WaaF) [UCI29569.1]
GT19
  FJW03_08640 (LpxB) [UCI33477.1]
GT20
  FJW03_08415 [UCI33434.1]
GT21
  FJW03_28260 [UCI31610.1]
GT25
  FJW03_23100 [UCI30663.1]
  FJW03_16080 [UCI29384.1]
GT25+GT121
  FJW03_03870 [UCI32603.1]
GT28
  FJW03_12075 (MurG) [UCI34100.1]
GT30
  FJW03_05735 (WaaA) [UCI32947.1]
GT32
  FJW03_16095 [UCI29387.1]
  FJW03_26650 [UCI31312.1]
GT32+GT62
  FJW03_26745 [UCI31329.1]
GT35
  FJW03_04030 [UCI32630.1]
GT51
  FJW03_09885 [UCI33700.1]
  FJW03_04315 [UCI32680.1]
  FJW03_19710 [UCI30046.1]
  FJW03_21415 [UCI30350.1]
  FJW03_12445 (PbpC) [UCI34173.1]
GT84+GH189+GH94
  FJW03_05950 [UCI32988.1]
GT119
  FJW03_12080 (FtsW) [UCI34101.1]
GTnc
  FJW03_20565 [UCI30192.1]
  FJW03_16020 [UCI29373.1]
  FJW03_03300 [UCI32496.1]
  FJW03_26750 [UCI31330.1]
  FJW03_22480 [UCI30550.1]
  FJW03_26815 [UCI31342.1]
CE4
  FJW03_26370 (PuuE) [UCI31259.1]
CE9
  FJW03_24875 (NagA) [UCI30983.1]
CE11
  FJW03_12040 (LpxC) [UCI34093.1]
CBM48+GH13
  FJW03_04055 (GlgX) [UCI32635.1]
  FJW03_04035 (GlgB) [UCI32631.1]
CBM50
  FJW03_04805 [UCI32775.1]
CBM50+CBM50
  FJW03_10385 [UCI33788.1]

The entry described above is Mesorhizobium sp. B4-1-4.